L-histidine degradation into L-glutamate in Acinetobacter bouvetii DSM 14964 = CIP 107468

Class: Amino-acid degradation. Proteins placed by automatic annotation (unreviewed entries).

Sub-pathway: N-formimidoyl-L-glutamate from L-histidine
Step 1 of 3: histidine ammonia-lyase (EC 4.3.1.3). Genes: hutH (F941_02155, N9DNS0)
  L-histidine = trans-urocanate + NH4(+) [RHEA:21232]
Step 2 of 3: urocanate hydratase (EC 4.2.1.49). Genes: hutU (F941_02156, N9C9Z9)
  4-imidazolone-5-propanoate = trans-urocanate + H2O [RHEA:13101]
Step 3 of 3: imidazolonepropionase (EC 3.5.2.7). Genes: hutI (F941_02153, N9DPF6)
  4-imidazolone-5-propanoate + H2O = N-formimidoyl-L-glutamate [RHEA:23660]

Sub-pathway: L-glutamate from N-formimidoyl-L-glutamate (hydrolase route)
Step 1 of 1: formimidoylglutamase (EC 3.5.3.8). Genes: hutG (F941_02152, N9C918)
  N-formimidoyl-L-glutamate + H2O = formamide + L-glutamate [RHEA:22492]
